Organism: Tripterygium wilfordii. Proteins placed by automatic annotation (unreviewed entries).

Sub-pathway: CTP from UDP
Step 2 of 2: CTP synthase (glutamine hydrolyzing) (EC 6.3.4.2). Genes: HS088_TW21G01415 (A0A7J7C555), HS088_TW10G00543 (A0A7J7D5D9), HS088_TW09G00451 (A0A7J7D7V0), HS088_TW06G00069 (A0A7J7DI38)
  UTP + L-glutamine + ATP + H2O = CTP + L-glutamate + ADP + phosphate + 2 H(+) [RHEA:26426]

Not placed at a step:
Other members. Genes: HS088_TW13G00379 (A0A7J7CTS1), HS088_TW07G00731 (A0A7J7DFK6), HS088_TW05G00568 (A0A7J7DN97), HS088_TW02G00823 (A0A7J7DZK7)

Pathway: CTP biosynthesis via de novo pathway (pyrimidine metabolism) in Tripterygium wilfordii.
